L-rhamnose metabolism in Dickeya chrysanthemi Ech1591

Class: Carbohydrate metabolism. Proteins placed by automatic annotation (unreviewed entries).

Member: L-rhamnose mutarotase (EC 5.1.3.32). Genes: rhaM (Dd1591_3612, C6CKQ6)
  alpha-L-rhamnose = beta-L-rhamnose [RHEA:25584]
